Cellular processes

Organism: Brassica rapa
Source: Plant Reactome R-BRA-2894886; GO: cellular process (GO:0009987)

Inferred computationally, by protein orthology, from the curated rice pathway; names of forms and residue numbers follow that pathway's proteins.

Child pathways:
- Cell cycle

Members (sub-pathways included) (80): A01g510920.1_BraROA, A01p026910.1_BraROA, A01p028130.1_BraROA, A01p058820.1_BraROA, A02p010770.1_BraROA, A02p020990.1_BraROA, A02p023880.1_BraROA, A02p029490.1_BraROA, A02p032280.1_BraROA, A02p041160.1_BraROA, A02p043260.1_BraROA, A02p047850.1_BraROA, A02p059730.1_BraROA, A03p000830.1_BraROA, A03p001240.1_BraROA, A03p003580.1_BraROA, A03p011000.1_BraROA, A03p020500.1_BraROA, A03p027900.1_BraROA, A03p028690.1_BraROA, A03p032930.1_BraROA, A03p039690.1_BraROA, A03p046870.1_BraROA, A03p047770.1_BraROA, A03p049060.1_BraROA, A03p050040.1_BraROA, A03p051010.1_BraROA, A04p022450.1_BraROA, A04p024340.1_BraROA, A04p033220.1_BraROA, A04p036070.1_BraROA, A04p037770.1_BraROA, A05p009980.1_BraROA, A05p011450.1_BraROA, A05p018000.1_BraROA, A05p047120.1_BraROA, A06p006080.1_BraROA, A06p006180.1_BraROA, A06p021160.1_BraROA, A06p037930.1_BraROA, A06p039550.1_BraROA, A06p044750.1_BraROA, A06p045310.1_BraROA, A06p046700.1_BraROA, A06p047000.1_BraROA, A06p053320.1_BraROA, A06p054770.1_BraROA, A06p055920.1_BraROA, A07p010760.1_BraROA, A07p022220.1_BraROA, A07p022410.1_BraROA, A07p029390.1_BraROA, A07p034580.1_BraROA, A07p039760.1_BraROA, A07p040850.1_BraROA, A07p043710.1_BraROA, A07p046630.1_BraROA, A07p049920.1_BraROA, A08p007730.1_BraROA, A08p035880.1_BraROA, A08p037280.1_BraROA, A08p039170.1_BraROA, A09p001580.1_BraROA, A09p004790.1_BraROA, A09p005620.1_BraROA, A09p007800.1_BraROA, A09p009950.1_BraROA, A09p015210.1_BraROA, A09p051970.1_BraROA, A09p055320.1_BraROA, A09p071080.1_BraROA, A09p073740.1_BraROA, A09p079740.1_BraROA, A09p080080.1_BraROA, A10g504000.1_BraROA, A10p006690.1_BraROA, A10p010210.1_BraROA, A10p024970.1_BraROA, A10p034090.1_BraROA, A10p040460.1_BraROA